Organism: Flavobacterium alvei. Proteins placed by automatic annotation (unreviewed entries).

Member: thymidylate synthase (EC 2.1.1.45). Genes: thyA (C3L50_07175, A0A2S5ACY4)
  dUMP + (6R)-5,10-methylene-5,6,7,8-tetrahydrofolate = 7,8-dihydrofolate + dTMP [RHEA:12104]

Pathway: dTTP biosynthesis (pyrimidine metabolism) in Flavobacterium alvei.
